Organism: Tricholomella constricta. Proteins placed by automatic annotation (unreviewed entries).

Sub-pathway: glycerone phosphate from glycerol (oxidative route)
Step 2 of 2: glycerone kinase (EC 2.7.1.29); triokinase (EC 2.7.1.28). Genes: D9615_003722 (A0A8H5M709)
  dihydroxyacetone + ATP = dihydroxyacetone phosphate + ADP + H(+) [RHEA:15773]
  D-glyceraldehyde + ATP = D-glyceraldehyde 3-phosphate + ADP + H(+) [RHEA:13941]

Pathway: glycerol fermentation (polyol metabolism) in Tricholomella constricta.
